Organism: Cucumis sativus L.
Source: MapMan bin assignment (PLAZA 5.0)

Component ARP4 (1):
CsaV3_1G003700

Component YAF9 (1):
CsaV3_6G047010

Recruitment factor component SWC4 (1):
CsaV3_7G030200

MapMan bin: Chromatin organisation > nucleosome remodeling > SWR1 chromatin remodeling complex > SWR1/NuA4-complexes shared module
Identifier: 12.4.4.7
Parent bin: Chromatin organisation > nucleosome remodeling > SWR1 chromatin remodeling complex
Child terms with annotated genes: Chromatin organisation > nucleosome remodeling > SWR1 chromatin remodeling complex > SWR1/NuA4-complexes shared module > component ARP4 (1); Chromatin organisation > nucleosome remodeling > SWR1 chromatin remodeling complex > SWR1/NuA4-complexes shared module > component YAF9 (1); Chromatin organisation > nucleosome remodeling > SWR1 chromatin remodeling complex > SWR1/NuA4-complexes shared module > recruitment factor component SWC4 (1)
